Photosystem II in Roseicitreum antarcticum ZS2-28

Genome GCF_014681765.1 (Alphaproteobacteria); 1 of 26 orthologous groups present.

- PsbD, Photosystem II reaction center D2, PsbD (COG5719): H9529_RS12180 (WP_092884641.1, 324 aa), H9529_RS12185 (WP_223814157.1, 296 aa)
Not found in this genome: PsbA (COG5716), PsbB (COG5717), PsbC (COG5718), PsbE (COG5720), PsbF (COG5721), PsbH (COG5722), PsbI (COG5723), PsbJ (COG5724), PsbK (COG5725), PsbL (COG5726), PsbM (COG5727), PsbN (COG5728), PsbO (COG5729), PsbP (COG5730), PsbT (COG5731), PsbW (COG5732), PsbX (COG5733), PsbY (COG5734), PsbZ (COG5735), Psb27 (COG5736), PsbU (COG5737), PsbV (COG5738), PsbQ (COG5739), THF1 (COG5740), Ycf12 (COG5741)
